Type III secretion system in Actinotalea JY-7876

Genome GCF_014042015.1 (Actinomycetota); 4 of 37 orthologous groups present.

- MltE, Lytic murein transglycosylase or regulatory protein (may contain LysM/invasin domain), includes type III secretion system proteins IagB/IpgF/YsaH (COG0741): H2O74_RS09280 (WP_182111326.1, 390 aa)
- SctL, Flagellar biosynthesis/Type III secretion system stator protein FliH/YscL/OrgB/HrpE, SctL family (COG1317): H2O74_RS00250 (WP_182112595.1, 219 aa)
- SctN, Flagellar biosynthesis/Type III secretion system ATPase FliI/YscN/InvC/EscN, SctN family (COG1157): H2O74_RS00255 (WP_182112596.1, 437 aa)
- SctQ, Flagellar biosynthesis/Type III secretion system protein FliN/YscQ/SpaO/HrcQ, SctQ family (COG1886): H2O74_RS00305 (WP_182112605.1, 254 aa)
Not found in this genome: FlgN (COG3418), LcrH (COG6021), LcrQ (COG6030), SctA (COG6009), SctB (COG6010), SctD (COG6011), SctE (COG5613), SctF (COG6012), SctG (COG3126), SctI (COG6013), SctJ (COG4669), SctK (COG6014), SctO (COG6015), SctP (COG6016), SctR (COG4790), SctS (COG4794), SctT (COG4791), SctU (COG4792), SctV (COG4789), SctW (COG6017), SycN (COG6023), TyeA (COG6024), YlqH (COG2257), YopE (COG6025), YopH (COG5599), YopM (COG4886), YopP (COG6026), YopR (COG6028), YopT (COG6029), YscB (COG6020), YscE (COG6019), YscG (COG6018), YscX (COG6022)
